Organism: Acidovorax carolinensis NA2, genome GCF_002157165.1 (Betaproteobacteria); 17 of 20 orthologous groups of one pathway present.

- PurF, Glutamine phosphoribosylpyrophosphate amidotransferase (COG0034; EC 2.4.2.14): CBP33_RS11825 (WP_086912716.1, 501 aa)
  5-phospho-beta-D-ribosylamine + L-glutamate + diphosphate = 5-phospho-alpha-D-ribose 1-diphosphate + L-glutamine + H2O
- PurD, Phosphoribosylamine-glycine ligase (COG0151; EC 6.3.4.13): CBP33_RS09290 (WP_086912300.1, 426 aa)
  5-phospho-beta-D-ribosylamine + glycine + ATP = N(1)-(5-phospho-beta-D-ribosyl)glycinamide + ADP + phosphate + H(+)
- PurN, Folate-dependent phosphoribosylglycinamide formyltransferase (COG0299; EC 2.1.2.2): CBP33_RS14340 (WP_086913138.1, 197 aa)
  N(1)-(5-phospho-beta-D-ribosyl)glycinamide + (6R)-10-formyltetrahydrofolate = N(2)-formyl-N(1)-(5-phospho-beta-D-ribosyl)glycinamide + (6S)-5,6,7,8-tetrahydrofolate + H(+)
- PurT, Formate-dependent phosphoribosylglycinamide formyltransferase (COG0027; EC 2.1.2.-): CBP33_RS02185 (WP_086913900.1, 400 aa)
- PurU, Formyltetrahydrofolate hydrolase (COG0788; EC 3.5.1.10): CBP33_RS01775 (WP_086911115.1, 282 aa)
  (6R)-10-formyltetrahydrofolate + H2O = (6S)-5,6,7,8-tetrahydrofolate + formate + H(+)
- PurL1, Phosphoribosylformylglycinamidine (FGAM) synthase, synthetase domain (COG0046; EC 6.3.5.3): CBP33_RS11065 (WP_086912596.1, 1339 aa)
  N(2)-formyl-N(1)-(5-phospho-beta-D-ribosyl)glycinamide + L-glutamine + ATP + H2O = 2-formamido-N(1)-(5-O-phospho-beta-D-ribosyl)acetamidine + L-glutamate + ADP + phosphate + H(+)
- PurL2, Phosphoribosylformylglycinamidine (FGAM) synthase, glutamine amidotransferase domain (COG0047; EC 6.3.5.3): CBP33_RS11065 (WP_086912596.1, 1339 aa)
  N(2)-formyl-N(1)-(5-phospho-beta-D-ribosyl)glycinamide + L-glutamine + ATP + H2O = 2-formamido-N(1)-(5-O-phospho-beta-D-ribosyl)acetamidine + L-glutamate + ADP + phosphate + H(+)
- PurM, Phosphoribosylaminoimidazole (AIR) synthetase (COG0150; EC 6.3.3.1): CBP33_RS04885 (WP_086911640.1, 348 aa)
  2-formamido-N(1)-(5-O-phospho-beta-D-ribosyl)acetamidine + ATP = 5-amino-1-(5-phospho-beta-D-ribosyl)imidazole + ADP + phosphate + H(+)
- PurK, Phosphoribosylaminoimidazole carboxylase (NCAIR synthetase) (COG0026; EC 6.3.4.18): CBP33_RS17680 (WP_086913671.1, 389 aa)
  5-amino-1-(5-phospho-beta-D-ribosyl)imidazole + hydrogencarbonate + ATP = 5-carboxyamino-1-(5-phospho-D-ribosyl)imidazole + ADP + phosphate + 2 H(+)
- PurE, Phosphoribosylcarboxyaminoimidazole (NCAIR) mutase (COG0041; EC 5.4.99.18): CBP33_RS17675 (WP_086913670.1, 164 aa)
  5-carboxyamino-1-(5-phospho-D-ribosyl)imidazole + H(+) = 5-amino-1-(5-phospho-D-ribosyl)imidazole-4-carboxylate
- PurC, Phosphoribosylaminoimidazole-succinocarboxamide (SAICAR) synthase (COG0152; EC 6.3.2.6): CBP33_RS17665 (WP_086913669.1, 306 aa)
  5-amino-1-(5-phospho-D-ribosyl)imidazole-4-carboxylate + L-aspartate + ATP = (2S)-2-[5-amino-1-(5-phospho-beta-D-ribosyl)imidazole-4-carboxamido]succinate + ADP + phosphate + 2 H(+)
- PurB, Adenylosuccinate lyase (COG0015; EC 4.3.2.2): CBP33_RS18370 (WP_086913787.1, 459 aa)
  (1) N(6)-(1,2-dicarboxyethyl)-AMP = fumarate + AMP. (2) (2S)-2-[5-amino-1-(5-phospho-beta-D-ribosyl)imidazole-4-carboxamido]succinate = 5-amino-1-(5-phospho-beta-D-ribosyl)imidazole-4-carboxamide + fumarate
- PurH, Phosphoribosylaminoimidazolecarboxamide formyltransferase (AICAR transformylase) (COG0138; EC 2.1.2.3): CBP33_RS03705 (WP_086911436.1, 533 aa)
  (6R)-10-formyltetrahydrofolate + 5-amino-1-(5-phospho-beta-D-ribosyl)imidazole-4-carboxamide = 5-formamido-1-(5-phospho-D-ribosyl)imidazole-4-carboxamide + (6S)-5,6,7,8-tetrahydrofolate
- PurA, Adenylosuccinate synthase (COG0104; EC 6.3.4.4): CBP33_RS12780 (WP_086912873.1, 457 aa)
  IMP + L-aspartate + GTP = N(6)-(1,2-dicarboxyethyl)-AMP + GDP + phosphate + 2 H(+)
- GuaB, IMP dehydrogenase/GMP reductase (COG0516; EC 1.1.1.205): CBP33_RS11240 (WP_086912626.1, 489 aa), CBP33_RS14120 (WP_086913104.1, 325 aa)
  IMP + NAD(+) + H2O = XMP + NADH + H(+)
- GuaA1, GMP synthase, glutamine amidotransferase domain (COG0518; EC 6.3.5.2): CBP33_RS11235 (WP_086912625.1, 539 aa)
  XMP + L-glutamine + ATP + H2O = GMP + L-glutamate + AMP + diphosphate + 2 H(+)
- GuaA2, GMP synthase, PP-ATPase domain/subunit (COG0519; EC 6.3.5.2): CBP33_RS11235 (WP_086912625.1, 539 aa)
  XMP + L-glutamine + ATP + H2O = GMP + L-glutamate + AMP + diphosphate + 2 H(+)
Not found in this genome: PurS (COG1828), PurP (COG1759), PurO (COG3363)

Pathway or system: Purine biosynthesis.
